Carbapenem biosynthesis - Bacillus safensis
KEGG pathway bsaf00332
Organism: Bacillus safensis (Prokaryotes > Bacteria > Bacilli > Bacillus)
The steps and any description are KEGG's general ones. This genome's genes are matched to them by orthology.
Class: Metabolism > Biosynthesis of other secondary metabolites

Reactions
- L-Glutamate => L-Glutamyl 5-phosphate. ATP + L-Glutamate <=> ADP + L-Glutamyl 5-phosphate (R00239, EC 2.7.2.11). Catalysed by glutamate 5-kinase: BSL056_10280, BSL056_06360.
- L-Glutamyl 5-phosphate => L-Glutamate 5-semialdehyde. L-Glutamate 5-semialdehyde + Orthophosphate + NADP+ <=> L-Glutamyl 5-phosphate + NADPH + H+ (R03313, EC 1.2.1.41). Catalysed by glutamate-5-semialdehyde dehydrogenase: BSL056_10275, BSL056_06365.
